Phosphotransferase system (PTS) - Franconibacter pulveris
KEGG pathway fpul02060
Organism: Franconibacter pulveris (Prokaryotes > Bacteria > Enterobacteria > Franconibacter)
Projected from a reference pathway through KEGG orthologs, so not all of it need apply to this organism.
Class: Environmental Information Processing > Membrane transport

Interactions and regulation (reference wiring, genes placed by orthology)
Key: -> activation, -| inhibition, => induced expression, =| repressed expression, --- binding, -+- dissociation, ..> indirect effect, -/- lost interaction, ... state change.
ptsI -> ptsH (phosphorylation)
ptsH -> the complex of crr + ptsG; nagE; the complex of malX/ACBV55_17175 [malX] + crr; ACBV55_17355 [scrA]/ACBV55_19915 [scrA]; ACBV55_05320 [bglF]; crr; the complex of treB + crr; the complex of ACBV55_02830 [celB]/ACBV55_06805 [celB]/ACBV55_18670 [celB] + ACBV55_01165 [celA]/ACBV55_02825 [celA]/ACBV55_18660 [celA] + ACBV55_01160 [celC]; ACBV55_22010 [mtlA]; the complex of ACBV55_08750 [manZ] + ACBV55_08755 [manY] + manX/ACBV55_22715 [manXa]; the complex of ACBV55_22700 [gfrD] + ACBV55_22705 [gfrC] + ACBV55_22710 [gfrB]; ACBV55_05595 [ptsG] (phosphorylation)
The complex of crr + ptsG is linked to D-Glucose 6-phosphate (relation type not given)
The complex of ACBV55_08750 [manZ] + ACBV55_08755 [manY] + manX/ACBV55_22715 [manXa] is linked to D-Mannose 6-phosphate (relation type not given)
ACBV55_05595 [ptsG] is linked to D-Glucose 6-phosphate (relation type not given)
nagE is linked to N-Acetyl-D-glucosamine 6-phosphate (relation type not given)
The complex of malX/ACBV55_17175 [malX] + crr is linked to Maltose 6'-phosphate/D-Glucose 6-phosphate (relation type not given)
The complex of ACBV55_22700 [gfrD] + ACBV55_22705 [gfrC] + ACBV55_22710 [gfrB] is linked to Fructoselysine 6-phosphate/Glucoselysine-6-phosphate (relation type not given)
ACBV55_05320 [bglF] is linked to Arbutin 6-phosphate/Salicin 6-phosphate (relation type not given)
ACBV55_17355 [scrA]/ACBV55_19915 [scrA] is linked to Sucrose 6-phosphate (relation type not given)
crr is linked to Arbutin 6-phosphate/Salicin 6-phosphate/6-Phospho-beta-D-glucosyl-(1,4)-D-glucose (relation type not given)
crr is linked to N-Acetylmuramic acid 6-phosphate (relation type not given)
The complex of treB + crr is linked to alpha,alpha'-Trehalose 6-phosphate (relation type not given)
ACBV55_22010 [mtlA] is linked to D-Mannitol 1-phosphate (relation type not given)
The complex of ACBV55_02830 [celB]/ACBV55_06805 [celB]/ACBV55_18670 [celB] + ACBV55_01165 [celA]/ACBV55_02825 [celA]/ACBV55_18660 [celA] + ACBV55_01160 [celC] is linked to N,N'-Diacetylchitobiose 6'-phosphate/6-Phospho-beta-D-glucosyl-(1,4)-D-glucose (relation type not given)
ptsI -> fruB/ptsH (phosphorylation)
fruB/ptsH -> fruA (phosphorylation)
D-Glucose is linked to the complex of crr + ptsG (relation type not given)
D-Mannose is linked to the complex of ACBV55_08750 [manZ] + ACBV55_08755 [manY] + manX/ACBV55_22715 [manXa] (relation type not given)
fruK is linked to beta-D-Fructose 1,6-bisphosphate (relation type not given)
N-Acetyl-D-glucosamine is linked to nagE (relation type not given)
Maltose/D-Glucose is linked to the complex of malX/ACBV55_17175 [malX] + crr (relation type not given)
D-Glucose/D-Glucoside is linked to ACBV55_05595 [ptsG] (relation type not given)
Fructoselysine/Glucoselysine is linked to the complex of ACBV55_22700 [gfrD] + ACBV55_22705 [gfrC] + ACBV55_22710 [gfrB] (relation type not given)
ptsP -> npr (phosphorylation)
npr -> ptsN (phosphorylation)
Sucrose is linked to ACBV55_17355 [scrA]/ACBV55_19915 [scrA] (relation type not given)
Arbutin/Salicin is linked to ACBV55_05320 [bglF] (relation type not given)
Arbutin/Salicin/Cellobiose is linked to crr (relation type not given)
Nitrogen is linked to ptsN (relation type not given)
alpha,alpha-Trehalose is linked to the complex of treB + crr (relation type not given)
N-Acetylmuramate is linked to crr (relation type not given)
Mannitol is linked to ACBV55_22010 [mtlA] (relation type not given)
Cellobiose/Chitobiose is linked to the complex of ACBV55_02830 [celB]/ACBV55_06805 [celB]/ACBV55_18670 [celB] + ACBV55_01165 [celA]/ACBV55_02825 [celA]/ACBV55_18660 [celA] + ACBV55_01160 [celC] (relation type not given)

Genes
ptsI (ACBV55_16625): (GenBank) phosphoenolpyruvate-protein phosphotransferase PtsI [K08483; EC 2.7.3.9]
ptsH (ACBV55_16620): (GenBank) phosphocarrier protein Hpr [K02784]
ACBV55_05595: PTS transporter subunit EIIC [K20118; EC 2.7.1.199]
crr (ACBV55_16630): (GenBank) PTS glucose transporter subunit IIA [K02777; EC 2.7.1.-]
ptsG (ACBV55_08015): (GenBank) PTS glucose transporter subunit IIBC [K02779; EC 2.7.1.199]
nagE (ACBV55_06160): (GenBank) N-acetylglucosamine-specific PTS transporter subunit IIBC [K02804; EC 2.7.1.193]
malX (ACBV55_12555): (GenBank) maltose/glucose-specific PTS transporter subunit IIBC [K02791; EC 2.7.1.199, 2.7.1.208]
ACBV55_17175: PTS transporter subunit EIIC [K02791; EC 2.7.1.199, 2.7.1.208]
ACBV55_17355: PTS transporter subunit EIIC [K02810; EC 2.7.1.211]
ACBV55_19915: sucrose-specific PTS transporter subunit IIBC [K02810; EC 2.7.1.211]
ACBV55_05320: PTS transporter subunit EIIC [K02757; EC 2.7.1.-]
treB (ACBV55_02330): (GenBank) PTS trehalose transporter subunit IIBC [K02819; EC 2.7.1.201]
ACBV55_22010: PTS mannitol transporter subunit IICBA [K02800; EC 2.7.1.197]
ACBV55_01160: PTS lactose/cellobiose transporter subunit IIA [K02759; EC 2.7.1.196, 2.7.1.205]
ACBV55_01165: PTS sugar transporter subunit IIB [K02760; EC 2.7.1.196, 2.7.1.205]
ACBV55_02825: PTS sugar transporter subunit IIB [K02760; EC 2.7.1.196, 2.7.1.205]
ACBV55_18660: PTS sugar transporter subunit IIB [K02760; EC 2.7.1.196, 2.7.1.205]
ACBV55_02830: PTS sugar transporter subunit IIC [K02761]
ACBV55_06805: PTS sugar transporter subunit IIC [K02761]
ACBV55_18670: PTS sugar transporter subunit IIC [K02761]
ACBV55_22715: PTS sugar transporter subunit IIA [K02793; EC 2.7.1.191]
manX (ACBV55_08760): (GenBank) PTS mannose transporter subunit IIAB [K02794; EC 2.7.1.191]
ACBV55_08755: PTS mannose/fructose/sorbose transporter subunit IIC [K02795]
ACBV55_08750: PTS mannose transporter subunit IID [K02796]
ACBV55_22710: PTS sugar transporter subunit IIB [K19507; EC 2.7.1.-]
ACBV55_22705: PTS mannose/fructose/sorbose/N-acetylgalactosamine transporter subunit IIC [K19508]
ACBV55_22700: PTS system mannose/fructose/sorbose family transporter subunit IID [K19509]
fruB (ACBV55_15540): (GenBank) fused PTS fructose transporter subunit IIA/HPr protein [K11183; EC 2.7.1.202]
fruA (ACBV55_15530): (GenBank) PTS fructose transporter subunit IIBC [K02770; EC 2.7.1.202]
fruK (ACBV55_15535): (GenBank) 1-phosphofructokinase [K00882; EC 2.7.1.56]
ptsP (ACBV55_18605): (GenBank) phosphoenolpyruvate--protein phosphotransferase [K08484; EC 2.7.3.9]
npr (ACBV55_20280): (GenBank) PTS phosphocarrier protein NPr [K08485]
ptsN (ACBV55_20270): (GenBank) PTS IIA-like nitrogen regulatory protein PtsN [K02806; EC 2.7.1.-]
